Polypeptide chain elongation in Rarobacter incanus

Class: Protein biosynthesis. Proteins placed by automatic annotation (unreviewed entries).

Other members. Genes: efp (FB389_0246, A0A542SLV7)
